Organism: Spirodela polyrhiza
Source: MapMan bin assignment (MapMan store resource 545)

Component Pex2 (1):
spipo26g0002200

Component Pex10 (1):
spipo15g0045300

MapMan bin: Protein translocation > peroxisome > importomer translocation system > receptor polyubiquitination system
Identifier: 23.4.1.4
Parent bin: Protein translocation > peroxisome > importomer translocation system
Child terms with annotated genes: Protein translocation > peroxisome > importomer translocation system > receptor polyubiquitination system > component Pex2 (1); Protein translocation > peroxisome > importomer translocation system > receptor polyubiquitination system > component Pex10 (1)
